AMP biosynthesis via de novo pathway in Elsinoe batatas

Class: Purine metabolism. Proteins placed by automatic annotation (unreviewed entries).

Sub-pathway: AMP from IMP
Step 1 of 2: adenylosuccinate synthase (EC 6.3.4.4). Genes: KVT40_005762 (A0A8K0L0E5)
  IMP + L-aspartate + GTP = N(6)-(1,2-dicarboxyethyl)-AMP + GDP + phosphate + 2 H(+) [RHEA:15753]
Step 2 of 2: adenylosuccinate lyase (EC 4.3.2.2). Genes: KVT40_006288 (A0A8K0KYI9)
  (2S)-2-[5-amino-1-(5-phospho-beta-D-ribosyl)imidazole-4-carboxamido]succinate = 5-amino-1-(5-phospho-beta-D-ribosyl)imidazole-4-carboxamide + fumarate [RHEA:23920]
  N(6)-(1,2-dicarboxyethyl)-AMP = fumarate + AMP [RHEA:16853]
